Photosynthesis > photophosphorylation > photosystem I > PS-I complex > component PsaO
Elaeis guineensis, MapMan bin assignment (PLAZA 5.0)

Identifier: 1.1.4.2.15
Parent bin: Photosynthesis > photophosphorylation > photosystem I > PS-I complex

Genes assigned to this bin (1):
- p5.00_sc00012_p0090
